Fatty acid activation in Micromonospora rhizosphaerae DSM 45431
Subsystem of EMBL GEMs Micromonospora rhizosphaerae DSM 45431, a genome-scale metabolic model of Micromonospora rhizosphaerae DSM 45431. It holds 3 reactions and 5 genes.
The model file names no subsystems; reactions are grouped by the subsystem or pathway that their identifiers have in BiGG, VMH, KEGG or MetaCyc, so a group may be only a fragment of its pathway.

1. Fatty acid  CoA ligase  hexadecanoate, EC 6.2.1.3
   ATP + Coenzyme A + Hexadecanoate (n-C16:0) => AMP + Palmitoyl-CoA (n-C16:0CoA) + Diphosphate  (cytosol)
   Genes: WP_091335879.1 or WP_091337125.1 or WP_091343672.1 or WP_091344248.1 or WP_091346123.1

2. Fatty acid  CoA ligase  hexadecenoate
   ATP + Coenzyme A + Hexadecenoate (n-C16:1) => AMP + Hexadecenoyl-CoA (n-C16:1CoA) + Diphosphate  (cytosol)
   Genes: WP_091335879.1 or WP_091337125.1 or WP_091343672.1

3. Fatty acid  CoA ligase  octadecenoate
   ATP + Coenzyme A + Octadecenoate (n-C18:1) => AMP + Octadecenoyl-CoA (n-C18:1CoA) + Diphosphate  (cytosol)
   Genes: WP_091335879.1 or WP_091337125.1 or WP_091343672.1

Genes: WP_091335879.1, WP_091337125.1, WP_091343672.1, WP_091344248.1, WP_091346123.1